Protein translocation > nucleus > nucleocytoplasmic transport > cargo receptor activities > export karyopherin (XPO2)
Olea europaea, MapMan bin assignment (PLAZA 5.0)

Identifier: 23.5.1.2.10
Parent bin: Protein translocation > nucleus > nucleocytoplasmic transport > cargo receptor activities

Genes assigned to this bin (2):
- Oeu007881.3
- Oeu043228.1
